A KEGG organism pathway
Organism: Manis javanica (Malayan pangolin) (Eukaryotes > Animals > Mammals > Pholidota)
Derived from the reference map by orthology, which does not show that the pathway is active here.

Interactions and regulation (reference wiring, genes placed by orthology)
COL1A1 group (COL1A1, COL1A2, COL2A1, COL4A1, COL4A6, COL4A4, COL4A3, COL4A2, COL4A5, COL6A6, COL6A3, COL6A1, COL6A2, COL9A3, COL9A2, COL9A1, 108402426 [COL6A]) activates the complex of ITGB1 + ITGA1.
LAMC1 group (LAMC1, LAMB1, LAMA2, LAMA1, LAMA5, LAMA3, LAMA4, LAMB2, LAMB3, LAMB4, LAMC2, LAMC3) activates the complex of ITGB1 + ITGA1.
COL1A1 group activates the complex of ITGA2 + ITGB1.
LAMC1 group activates the complex of ITGA2 + ITGB1.
FN1 activates the complex of ITGA8 + ITGB1.
VTN activates the complex of ITGA8 + ITGB1.
TNXB group (TNXB, TNN, TNR, TNC) activates the complex of ITGA8 + ITGB1.
The complex of NPNT + FREM1/FREM2 + FRAS1 activates the complex of ITGA8 + ITGB1.
VTN activates the complex of ITGAV + ITGB3.
FN1 activates the complex of ITGAV + ITGB3.
VWF activates the complex of ITGAV + ITGB3.
SPP1 activates the complex of ITGAV + ITGB3.
IBSP activates the complex of ITGAV + ITGB3.
DMP1 activates the complex of ITGAV + ITGB3.
MEPE activates the complex of ITGAV + ITGB3.
COL1A1 group activates CD44.
CD44 is linked to Hyaluronic acid via Hyaluronic acid.
FN1 activates CD44.
LAMC1 group activates CD44.
COL1A1 group activates SDC1/SDC4.
FN1 activates SDC1/SDC4.
CHAD activates the complex of ITGA2 + ITGB1.
LAMC1 group activates the complex of ITGA3 + ITGB1.
RELN activates the complex of ITGA3 + ITGB1.
THBS1 group (THBS1, THBS4, COMP, THBS2, THBS3) activates the complex of ITGA3 + ITGB1.
COL1A1 group activates the complex of ITGA3 + ITGB1.
TNXB group activates the complex of ITGA9 + ITGB1.
SPP1 activates the complex of ITGA9 + ITGB1.
COL1A1 group activates the complex of ITGA9 + ITGB1.
LAMC1 group activates the complex of ITGA9 + ITGB1.
TNXB group activates the complex of ITGAV + ITGB3.
THBS1 group activates the complex of ITGAV + ITGB3.
VTN activates the complex of ITGA2B + ITGB3.
FN1 activates the complex of ITGA2B + ITGB3.
VWF activates the complex of ITGA2B + ITGB3.
THBS1 group activates the complex of ITGA2B + ITGB3.
THBS1 group activates SDC1/SDC4.
TNXB group activates SDC1/SDC4.
LAMC1 group activates SV2C/SV2B/SV2A.
FN1 activates the complex of ITGA3 + ITGB1.
FN1 activates the complex of ITGA4 + ITGB1.
SPP1 activates the complex of ITGA4 + ITGB1.
COL1A1 group activates the complex of ITGA10 + ITGB1.
COL1A1 group activates the complex of ITGA11 + ITGB1.
FN1 activates the complex of ITGAV + ITGB1.
VTN activates the complex of ITGAV + ITGB5.
IBSP activates the complex of ITGAV + ITGB5.
SPP1 activates the complex of ITGAV + ITGB5.
FN1 activates the complex of ITGB6 + ITGAV.
THBS1 group activates CD36.
VWF activates the complex of GP9 + GP1BB + GP1BA + GP5.
COL1A1 group activates 108396333 [GP6].
FN1 activates the complex of ITGA5 + ITGB1.
LAMC1 group activates the complex of ITGA6 + ITGB1.
SPP1 activates the complex of ITGAV + ITGB1.
VTN activates the complex of ITGAV + ITGB1.
TNXB group activates the complex of ITGB6 + ITGAV.
COL1A1 group activates the complex of ITGB8 + ITGAV.
FN1 activates the complex of ITGB8 + ITGAV.
LAMC1 group activates the complex of ITGB8 + ITGAV.
LAMC1 group activates DAG1.
AGRN activates DAG1.
HSPG2 activates DAG1.
THBS1 group activates CD47.
LAMC1 group activates the complex of ITGA7 + ITGB1.
FN1 activates the complex of ITGA4 + ITGB7.
VTN activates the complex of ITGB8 + ITGAV.
LAMC1 group activates the complex of ITGB4 + ITGA6.
HMMR is linked to Hyaluronic acid via Hyaluronic acid.

Genes
LAMB2 (108383249): laminin subunit beta-2 [K06243]
SV2C (108383640): synaptic vesicle glycoprotein 2C [K06258]
CHAD (108384403): chondroadherin [K06248]
SDC4 (108384925): syndecan-4 [K16338]
ITGA3 (108385122): integrin alpha-3 [K06482]
COL1A1 (108385124): collagen alpha-1(I) chain [K06236]
ITGA2 (108386296): integrin alpha-2 isoform X1 [K06481]
THBS4 (108390191): thrombospondin-4 isoform X1 [K04659]
ITGB6 (108390684): integrin beta-6 [K06589]
ITGB8 (108391499): integrin beta-8 isoform X1 [K06591]
HSPG2 (108391519): basement membrane-specific heparan sulfate proteoglycan core protein isoform X1 [K06255]
COL4A1 (108391617): collagen alpha-1(IV) chain [K06237]
LAMB4 (108392348): laminin subunit beta-4 isoform X1 [K06245]
COL2A1 (108392454): collagen alpha-1(II) chain isoform X1 [K19719]
ITGA9 (108393230): integrin alpha-9 [K06585]
DAG1 (108393347): dystroglycan 1 [K06265]
TNXB (108393998): tenascin-X isoform X1 [K06252]
TNN (108394272): tenascin-N isoform X1 [K06252]
TNR (108394274): tenascin-R isoform X3 [K06252]
FREM1 (108394368): FRAS1-related extracellular matrix protein 1 isoform X1 [K23380]
SV2B (108395038): synaptic vesicle glycoprotein 2B [K06258]
COL4A6 (108395182): collagen alpha-6(IV) chain isoform X1 [K06237]
GP1BA (108395354): platelet glycoprotein Ib alpha chain [K06261]
ITGA7 (108395928): integrin alpha-7 isoform X1 [K06583]
108396333: platelet glycoprotein VI [K06264]
ITGAV (108396573): integrin alpha-V isoform X1 [K06487]
ITGA8 (108396731): integrin alpha-8 isoform X1 [K06584]
LAMB3 (108396752): laminin subunit beta-3 [K06244]
GP9 (108396833): platelet glycoprotein IX [K06263]
VTN (108396937): vitronectin [K06251]
ITGB1 (108397161): integrin beta-1 isoform X1 [K05719]
COL4A4 (108397219): collagen alpha-4(IV) chain [K06237]
LAMA2 (108397227): laminin subunit alpha-2 isoform X1 [K05637]
COL4A3 (108397237): collagen alpha-3(IV) chain [K06237]
COL1A2 (108398405): collagen alpha-2(I) chain [K06236]
LAMA5 (108399156): laminin subunit alpha-5 isoform X1 [K06240]
COL9A3 (108399163): collagen alpha-3(IX) chain [K08131]
GP5 (108399739): platelet glycoprotein V [K06260]
LAMA4 (108399832): laminin subunit alpha-4 isoform X1 [K06241]
THBS1 (108400147): thrombospondin-1 isoform X1 [K16857]
ITGA10 (108400389): integrin alpha-10 isoform X3 [K06586]
LAMA1 (108400452): laminin subunit alpha-1 isoform X1 [K05637]
ITGB4 (108400639): integrin beta-4 [K06525]
ITGA1 (108400786): integrin alpha-1 isoform X2 [K06480]
TNC (108401015): tenascin isoform X2 [K06252]
ITGB3 (108401068): integrin beta-3 isoform X1 [K06493]
ITGA11 (108401199): integrin alpha-11 [K06587]
MEPE (108401265): matrix extracellular phosphoglycoprotein isoform X1 [K26442]
DMP1 (108401266): dentin matrix acidic phosphoprotein 1 [K23328]
IBSP (108401268): integrin-binding sialoprotein [K06253]
SPP1 (108401269): osteopontin isoform X2 [K06250]
HMMR (108401273): hyaluronan mediated motility receptor [K06267]
COL4A2 (108401312): collagen alpha-2(IV) chain [K06237]
LAMA3 (108401680): laminin subunit alpha-3 isoform X1 [K06240]
FRAS1 (108402373): extracellular matrix organizing protein FRAS1 isoform X1 [K23379]
108402426: LOW QUALITY PROTEIN: collagen alpha-5(VI) chain-like [K06238]
SDC1 (108403780): syndecan-1 [K06257]
SV2A (108404171): synaptic vesicle glycoprotein 2A isoform X1 [K06258]
VWF (108404459): von Willebrand factor isoform X1 [K03900]
CD47 (108404543): leukocyte surface antigen CD47 isoform X1 [K06266]
COL9A2 (108404568): collagen alpha-2(IX) chain [K08131]
LAMB1 (108404581): laminin subunit beta-1 [K05636]
ITGB7 (108405384): integrin beta-7 isoform X2 [K06590]
NPNT (108405387): nephronectin isoform X1 [K06824]
ITGA6 (108405577): integrin alpha-6 isoform X1 [K06485]
AGRN (108405693): agrin isoform X2 [K06254]
COMP (108406027): cartilage oligomeric matrix protein [K04659]
COL4A5 (108406100): collagen alpha-5(IV) chain [K06237]
COL6A6 (108406673): collagen alpha-6(VI) chain isoform X1 [K06238]
THBS2 (108406777): thrombospondin-2 isoform X1 [K04659]
COL6A3 (108406785): collagen alpha-3(VI) chain isoform X1 [K06238]
FN1 (108407058): fibronectin isoform X1 [K05717]
THBS3 (108407292): thrombospondin-3 isoform X1 [K04659]
RELN (108407456): reelin isoform X2 [K06249; EC 3.4.21.-]
CD36 (108407748): platelet glycoprotein 4 isoform X1 [K06259]
LAMC3 (108408192): laminin subunit gamma-3 [K06247]
CD44 (108408433): CD44 antigen isoform X1 [K06256]
ITGA5 (108408507): integrin alpha-5 isoform X1 [K06484]
ITGA4 (108408834): integrin alpha-4 isoform X1 [K06483]
COL9A1 (108408944): collagen alpha-1(IX) chain [K08131]
COL6A1 (108409560): collagen alpha-1(VI) chain [K06238]
COL6A2 (108409564): collagen alpha-2(VI) chain [K06238]
ITGA2B (108410024): integrin alpha-IIb isoform X1 [K06476]
LAMC1 (108410039): laminin subunit gamma-1 [K05635]
LAMC2 (108410040): laminin subunit gamma-2 [K06246]
FREM2 (108410062): FRAS1-related extracellular matrix protein 2 [K23380]
ITGB5 (108410150): integrin beta-5 isoform X1 [K06588]
GP1BB (118967469): platelet glycoprotein Ib beta chain [K06262]

Compounds on the reference map, across all species
Hyaluronic acid

This pathway is ECM-receptor interaction - Manis javanica (Malayan pangolin).
KEGG pathway mjv04512
Class: Environmental Information Processing > Signaling molecules and interaction

The extracellular matrix (ECM) consists of a complex mixture of structural and functional macromolecules and serves an important role in tissue and organ morphogenesis and in the maintenance of cell and tissue structure and function. Specific interactions between cells and the ECM are mediated by transmembrane molecules, mainly integrins and perhaps also proteoglycans, CD36, or other cell-surface-associated components. These interactions lead to a direct or indirect control of cellular activities such as adhesion, migration, differentiation, proliferation, and apoptosis. In addition, integrins function as mechanoreceptors and provide a force-transmitting physical link between the ECM and the cytoskeleton. Integrins are a family of glycosylated, heterodimeric transmembrane adhesion receptors that consist of noncovalently bound alpha- and beta-subunits.

Related pathways
Focal adhesion
